Clusters of the STRING functional association network
Organism: Bifidobacterium pseudocatenulatum
Each line gives the genes, then the name.

GCA_000940535_00345, hprA, yigZ, GCA_000940535_00348, DN0207_08680, serC, GCA_000940535_00433, iap, GCA_000940535_00435, yjiR, GCA_000940535_01162, serA -> Mixed, incl. L-serine biosynthetic process, and Papain-like cysteine peptidase superfamily
DN0207_08680, serC, GCA_000940535_00433, iap, GCA_000940535_00435, serA -> Serine biosynthesis, and Papain-like cysteine peptidase superfamily
degA_1, cytR_1, cebR, degA_2, rbsR_1, hpr, ptsI, GCA_000940535_00356, bglG, GCA_000940535_00423, galE2, GCA_000940535_00489, xylB_1, nanK_1, metY_1, xylA_3, xynB_3, cytR_2, xylB_2, GCA_000940535_00546, beta-galIII, galM, ccpA_1, lacS_1, cytR_3, GCA_000940535_01443, bga, lacZ_4, lacS_3, lacZ_3, GCA_000940535_01508, lacI_3, aga, degA_3, bgaB, araA, ulaF, GCA_000940535_01573, lacI_2, yhdE, rbsR_2, ccpA_2, galR, lacR, galT1, galK, GCA_000940535_01698, BPS1E_0856, DN0207_00990, ccpA_3, rafA_2, GCA_000940535_01763, ascG, ccpA_4, cytR_4, ccpA_5 -> Periplasmic binding protein-like domain, and Galactose metabolism
degA_1, cytR_1, cebR, degA_2, rbsR_1, hpr, ptsI, bglG, GCA_000940535_00423, galE2, cytR_2, GCA_000940535_00546, beta-galIII, galM, ccpA_1, lacS_1, cytR_3, GCA_000940535_01443, bga, lacZ_4, lacS_3, lacZ_3, GCA_000940535_01508, lacI_3, aga, degA_3, bgaB, rbsR_2, ccpA_2, galR, lacR, galT1, galK, GCA_000940535_01698, BPS1E_0856, DN0207_00990, ccpA_3, rafA_2, GCA_000940535_01763, ascG, ccpA_4, cytR_4, ccpA_5 -> Periplasmic binding protein-like domain, and Galactose metabolism
degA_1, cytR_1, cebR, degA_2, rbsR_1, hpr, ptsI, bglG, GCA_000940535_00423, cytR_2, GCA_000940535_00546, beta-galIII, galM, ccpA_1, lacS_1, cytR_3, GCA_000940535_01443, bga, lacZ_4, lacS_3, lacZ_3, GCA_000940535_01508, lacI_3, aga, degA_3, bgaB, rbsR_2, ccpA_2, galR, ccpA_3, rafA_2, GCA_000940535_01763, ascG, ccpA_4, cytR_4, ccpA_5 -> Periplasmic binding protein-like domain, and Galactosidase activity
degA_1, cytR_1, cebR, degA_2, rbsR_1, hpr, ptsI, bglG, GCA_000940535_00423, cytR_2, GCA_000940535_00546, ccpA_1, GCA_000940535_01443, lacI_3, degA_3, rbsR_2, ccpA_2, galR, ccpA_3, GCA_000940535_01763, ccpA_4, cytR_4, ccpA_5 -> Helix_turn _helix lactose operon repressor
degA_1, cytR_1, rbsR_1, GCA_000940535_00423, cytR_2, GCA_000940535_00546, ccpA_1, GCA_000940535_01443, lacI_3, degA_3, rbsR_2, ccpA_2, galR, ccpA_3, GCA_000940535_01763, ccpA_4, cytR_4, ccpA_5 -> Helix_turn _helix lactose operon repressor
degA_1, cytR_1, rbsR_1, ccpA_1, lacI_3, rbsR_2, ccpA_4, ccpA_5 -> LacI-type HTH domain
GCA_000940535_00423, cytR_2, degA_3, ccpA_2, GCA_000940535_01763, cytR_4 -> Helix_turn _helix lactose operon repressor
beta-galIII, galM, lacS_1, cytR_3, bga, lacZ_4, lacS_3, lacZ_3, GCA_000940535_01508, aga, bgaB, rafA_2, ascG -> Galactosidase activity, and Bacterial regulatory proteins, lacI family
beta-galIII, bga, lacZ_4, aga, bgaB, rafA_2 -> Galactosidase activity
lacS_1, cytR_3, lacS_3, GCA_000940535_01508, ascG -> Bacterial regulatory proteins, lacI family, and Sodium:galactoside symporter
galE2, lacR, galT1, galK, GCA_000940535_01698, BPS1E_0856, DN0207_00990 -> Mixed, incl. Galactose metabolic process, and L-phosphoserine phosphatase activity
GCA_000940535_00356, xylB_1, metY_1, xylA_3, xynB_3, xylB_2, araA, ulaF, GCA_000940535_01573, lacI_2, yhdE -> Pentose and glucuronate interconversions, and Inosine triphosphate pyrophosphatase-like
araA, ulaF, GCA_000940535_01573, lacI_2, yhdE -> Pentose catabolic process, and Inosine triphosphate pyrophosphatase-like
fba, GCA_000940535_00228, gntK, pgi, adhE, rpiA, ptsG, gpmA_1, fucO_1, tesB, nanK_2, glmS, adh3, fur, BPS1E_0455, psuK_1, psuK_2, fucO_2, gnt, zwf, opcA, pgl, pyk, yeaD, xfp, pta, ackA, lacA_1, glmU, GCA_000940535_00954, pgk, tpiA, tal_2, tkt, prs, ppgK, GCA_000940535_01175, pflA, pflB, gap, mlc_2, iolC, GCA_000940535_01328, pdxT, pdxS, GCA_000940535_01569, prsA1, rbsK_2, glmM, nagA, nagB_2, GCA_000940535_01771, glkA, mlc_3 -> Mixed, incl. Carbon metabolism, and Carbohydrate kinase PfkB
fba, GCA_000940535_00228, gntK, pgi, rpiA, ptsG, gpmA_1, tesB, nanK_2, glmS, gnt, zwf, opcA, pgl, pyk, yeaD, xfp, pta, ackA, glmU, GCA_000940535_00954, pgk, tpiA, tal_2, tkt, prs, ppgK, gap, mlc_2, iolC, GCA_000940535_01328, pdxT, pdxS, GCA_000940535_01569, prsA1, rbsK_2, glmM, nagA, nagB_2, GCA_000940535_01771, glkA, mlc_3 -> Mixed, incl. Carbon metabolism, and Amino sugar metabolic process
fba, GCA_000940535_00228, gntK, pgi, ptsG, gpmA_1, nanK_2, glmS, gnt, zwf, opcA, pgl, pyk, yeaD, xfp, pta, ackA, glmU, GCA_000940535_00954, pgk, tpiA, tal_2, tkt, ppgK, gap, mlc_2, iolC, GCA_000940535_01328, glmM, nagA, nagB_2, GCA_000940535_01771, glkA, mlc_3 -> Carbon metabolism, and Amino sugar metabolic process
fba, GCA_000940535_00228, gntK, pgi, gpmA_1, gnt, zwf, opcA, pgl, pyk, yeaD, xfp, pta, ackA, GCA_000940535_00954, pgk, tpiA, tal_2, tkt, ppgK, gap, glkA -> Carbon metabolism
fba, pgi, gpmA_1, pyk, yeaD, GCA_000940535_00954, pgk, tpiA, tal_2, tkt, ppgK, gap, glkA -> Glycolysis / Gluconeogenesis
fba, pgi, pyk, pgk, tpiA, tal_2, tkt, gap -> Glycolysis, and Transketolase or transaldolase activity
GCA_000940535_00228, gntK, gnt, zwf, opcA, pgl -> Pentose-phosphate shunt, and AAA domain
ptsG, nanK_2, glmS, glmU, mlc_2, iolC, GCA_000940535_01328, glmM, nagA, nagB_2, GCA_000940535_01771, mlc_3 -> Mixed, incl. Amino sugar metabolic process, and ROK family
ptsG, glmS, glmU, glmM, nagA, nagB_2, GCA_000940535_01771 -> Mixed, incl. Amino sugar metabolic process, and SIS domain superfamily
rpiA, tesB, prs, pdxT, pdxS, GCA_000940535_01569, prsA1, rbsK_2 -> Mixed, incl. Amine-lyase activity, and Ribose-phosphate pyrophosphokinase
adhE, fucO_1, adh3, fur, BPS1E_0455, psuK_1, psuK_2, fucO_2, lacA_1, GCA_000940535_01175, pflA, pflB -> Mixed, incl. Iron-type alcohol dehydrogenase-like, and Carbohydrate/purine kinase, PfkB, conserved site
adhE, fucO_2, GCA_000940535_01175, pflA, pflB -> Naphthalene degradation, and Organic radical
adh3, fur, BPS1E_0455, psuK_1, psuK_2 -> Carbohydrate/purine kinase, PfkB, conserved site, and Sulfatase
pyrG, GCA_000940535_00857, DN0207_12700, sufD, sufC, csd, nifU, paaD, mrp, ligA, GCA_000940535_01132, DWV61_00620, hgdC_1, hgdC_2, nrdG, nrdD, xseA, xseB, dcd -> Mixed, incl. Iron-sulfur cluster assembly, and DNA catabolic process
pyrG, GCA_000940535_00857, DN0207_12700, sufD, sufC, csd, nifU, paaD, mrp, ligA, GCA_000940535_01132, dcd -> Mixed, incl. Iron-sulfur cluster assembly, and Transferase activity, transferring sulphur-containing groups
DN0207_12700, sufD, sufC, csd, nifU -> Iron-sulfur cluster assembly, and Aminotransferase class V domain
hgdC_1, hgdC_2, nrdG, nrdD, xseA, xseB -> DNA catabolic process, and ATPase, BadF/BadG/BcrA/BcrD type
pknE_1, DXA22_06710, DN0207_04360, pcnA, BPS1E_1146, GCA_000940535_00011, mviN_1, mviN_2, GCA_000940535_00014, crgA, BPS1E_1194, GCA_000940535_00053, apbE, BPS1E_1284, BPS1E_0300, GCA_000940535_00190, GCA_000940535_00209, DN0207_06890, GCA_000940535_00286, GCA_000940535_00321, GCA_000940535_00322, BPS1E_0160, BPS1E_0088, DWV61_04650, GCA_000940535_00419, BPS1E_0019, GCA_000940535_00653, GCA_000940535_00655, BPS1E_0509, GCA_000940535_00747, lysX, BPS1E_0596, GCA_000940535_00784, GCA_000940535_00785, DXA79_03210, GCA_000940535_00939, GCA_000940535_01032, GCA_000940535_01130, GCA_000940535_01131, BPS1E_1413, ftsQ, nrdR, DN0207_17610, GCA_000940535_01363, GCA_000940535_01370, GCA_000940535_01403, GCA_000940535_01409, GCA_000940535_01412, GCA_000940535_01527, GCA_000940535_01585, GCA_000940535_01586, pyrE_2, GCA_000940535_01680, GCA_000940535_01703, GCA_000940535_01714, pcrA_2, BPS1E_0839 -> Mixed, incl. Cell cycle, and Transmembrane
pknE_1, DXA22_06710, DN0207_04360, pcnA, BPS1E_1146, GCA_000940535_00011, mviN_1, mviN_2, GCA_000940535_00014, crgA, BPS1E_1194, GCA_000940535_00053, BPS1E_0300, GCA_000940535_00190, GCA_000940535_00209, DN0207_06890, GCA_000940535_00286, BPS1E_0088, DWV61_04650, GCA_000940535_00419, BPS1E_0019, GCA_000940535_00653, GCA_000940535_00655, BPS1E_0509, BPS1E_0596, GCA_000940535_00784, GCA_000940535_00785, DXA79_03210, GCA_000940535_00939, GCA_000940535_01032, GCA_000940535_01130, GCA_000940535_01131, BPS1E_1413, ftsQ, nrdR, DN0207_17610, GCA_000940535_01363, GCA_000940535_01370, GCA_000940535_01403, GCA_000940535_01409, GCA_000940535_01412, GCA_000940535_01585, GCA_000940535_01586, pyrE_2, GCA_000940535_01680, GCA_000940535_01703, GCA_000940535_01714, pcrA_2, BPS1E_0839 -> Mixed, incl. Cell cycle, and Transmembrane
pknE_1, DXA22_06710, DN0207_04360, pcnA, BPS1E_1146, GCA_000940535_00011, mviN_1, mviN_2, GCA_000940535_00014, BPS1E_0300, GCA_000940535_00190, GCA_000940535_00209, DN0207_06890, GCA_000940535_00286, BPS1E_0088, DWV61_04650, GCA_000940535_00419, BPS1E_0019, GCA_000940535_00653, GCA_000940535_00655, BPS1E_0509, BPS1E_0596, GCA_000940535_00784, GCA_000940535_00785, DXA79_03210, GCA_000940535_00939, GCA_000940535_01032, GCA_000940535_01130, GCA_000940535_01131, BPS1E_1413, ftsQ, GCA_000940535_01363, GCA_000940535_01370, GCA_000940535_01403, GCA_000940535_01409, GCA_000940535_01412, GCA_000940535_01585, GCA_000940535_01586, pyrE_2, GCA_000940535_01680, GCA_000940535_01703, GCA_000940535_01714, pcrA_2, BPS1E_0839 -> Mixed, incl. Coiled coil, and G5 domain
pknE_1, DXA22_06710, DN0207_04360, BPS1E_0300, GCA_000940535_00190, GCA_000940535_00209, DN0207_06890, GCA_000940535_00286, BPS1E_0088, DWV61_04650, GCA_000940535_00419, BPS1E_0019, GCA_000940535_00653, GCA_000940535_00655, BPS1E_0509, BPS1E_0596, GCA_000940535_00784, GCA_000940535_00785, DXA79_03210, GCA_000940535_00939, GCA_000940535_01032, GCA_000940535_01130, GCA_000940535_01131, BPS1E_1413, ftsQ, GCA_000940535_01363, GCA_000940535_01370, GCA_000940535_01403, GCA_000940535_01409, GCA_000940535_01412, GCA_000940535_01585, GCA_000940535_01586, pyrE_2, GCA_000940535_01680, GCA_000940535_01703, GCA_000940535_01714, pcrA_2, BPS1E_0839 -> Mostly uncharacterized, incl. G5 domain, and DivIVA domain
DXA22_06710, DN0207_04360, BPS1E_0300, GCA_000940535_00190, GCA_000940535_00209, GCA_000940535_00286, BPS1E_0088, DWV61_04650, GCA_000940535_00419, BPS1E_0019, GCA_000940535_00653, GCA_000940535_00655, BPS1E_0509, GCA_000940535_00784, GCA_000940535_00785, DXA79_03210, GCA_000940535_00939, GCA_000940535_01032, GCA_000940535_01130, GCA_000940535_01131, BPS1E_1413, GCA_000940535_01363, GCA_000940535_01370, GCA_000940535_01403, GCA_000940535_01409, GCA_000940535_01585, GCA_000940535_01586, pyrE_2, GCA_000940535_01680, GCA_000940535_01703, GCA_000940535_01714, pcrA_2, BPS1E_0839 -> Mostly uncharacterized, incl. G5 domain, and DivIVA domain
DXA22_06710, DN0207_04360, BPS1E_0300, GCA_000940535_00190, GCA_000940535_00209, GCA_000940535_00286, BPS1E_0088, DWV61_04650, GCA_000940535_00419, BPS1E_0019, GCA_000940535_00655, BPS1E_0509, GCA_000940535_00784, GCA_000940535_00785, DXA79_03210, GCA_000940535_00939, GCA_000940535_01032, GCA_000940535_01130, GCA_000940535_01131, GCA_000940535_01363, GCA_000940535_01370, GCA_000940535_01403, GCA_000940535_01409, GCA_000940535_01585, GCA_000940535_01586, GCA_000940535_01703 -> Mostly uncharacterized, incl. DivIVA domain, and LytR/CpsA/Psr regulator, C-terminal domain
BPS1E_0300, GCA_000940535_00209, GCA_000940535_00286, DWV61_04650, GCA_000940535_00419, BPS1E_0019, GCA_000940535_00784, GCA_000940535_00785, DXA79_03210, GCA_000940535_00939, GCA_000940535_01032, GCA_000940535_01130, GCA_000940535_01131, GCA_000940535_01363, GCA_000940535_01370 -> Mixed, incl. Tetratricopeptide-like helical domain superfamily, and Mannosylation
BPS1E_0300, GCA_000940535_00286, GCA_000940535_00784, GCA_000940535_00785, GCA_000940535_00939, GCA_000940535_01032, GCA_000940535_01130, GCA_000940535_01131, GCA_000940535_01363, GCA_000940535_01370 -> Mixed, incl. Mannosylation, and DivIVA domain
